Protein modification > cysteine disulfide formation > apoplast
Magnolia biondii, MapMan bin assignment (PLAZA 5.0)

Identifier: 18.12.4
Parent bin: Protein modification > cysteine disulfide formation
Child terms with annotated genes: Protein modification > cysteine disulfide formation > apoplast > atypical quiescin sulfhydryl oxidase (QSOX) (3)

Protein modification > cysteine disulfide formation > apoplast > atypical quiescin sulfhydryl oxidase (QSOX) (3):
- MBI10_g37695_MAGBIO
- MBI05_g00408_MAGBIO
- MBI10_g41073_MAGBIO
